RNA processing > RNA modification > tRNA maturation > tRNA thiolation CTU1-URM1 pathway > CTU1-CTU2 tRNA thiouridylase complex > component CTU2
Oryza sativa Japonica Group, MapMan bin assignment (MapMan store resource 541)

Identifier: 16.2.4.13.4.2
Parent bin: RNA processing > RNA modification > tRNA maturation > tRNA thiolation CTU1-URM1 pathway > CTU1-CTU2 tRNA thiouridylase complex

Genes assigned to this bin (1):
- LOC4352669 (cytoplasmic tRNA 2-thiolation protein 2-like)
